Complex: Predicted complex DENND4C-MACIR
Organism: Homo sapiens
Complex Portal accession: CPX-20289

Components:
1. DENND4C (DENN domain-containing protein 4C, UniProt Q5VZ89)
2. MACIR (Macrophage immunometabolism regulator, UniProt Q96GV9)

hu.MAP: huMAP3_04751.1
Evidence: machine learning method evidence used in automatic assertion (ECO:0008004)